Redox homeostasis > singlet oxygen-induced signalling > regulatory protein (MBS)
Manihot esculenta, MapMan bin assignment (MapMan store resource 540)

Identifier: 10.8.4
Parent bin: Redox homeostasis > singlet oxygen-induced signalling

Genes assigned to this bin (2):
- LOC110630273 (protein METHYLENE BLUE SENSITIVITY 1)
- LOC110627876 (protein METHYLENE BLUE SENSITIVITY 1)
